MapMan bin: Protein degradation > peptidase families > serine-type peptidase activities > chloroplast Clp-type protease complex > ClpR non-proteolytic core component
Species: Cyanidioschyzon merolae
Database: MapMan bin assignment (Mercator4 X4, Ensembl Plants 39)
Identifier: 19.5.2.5.2
Parent bin: Protein degradation > peptidase families > serine-type peptidase activities > chloroplast Clp-type protease complex

Genes assigned to this bin (1):
- CYME_CMS440C (ATP-dependent Clp protease proteolytic subunit)
